Organism: Punica granatum
Source: MapMan bin assignment (PLAZA 5.0)

Genes assigned to this bin (1):
- PGR102G2215

MapMan bin: Protein homeostasis > ubiquitin-proteasome system > 26S proteasome > 20S core particle > beta-type components > component beta type-6
Identifier: 19.2.5.1.2.6
Parent bin: Protein homeostasis > ubiquitin-proteasome system > 26S proteasome > 20S core particle > beta-type components
